One subsystem of EMBL GEMs Agromyces italicus DSM 16388, a genome-scale metabolic model of Agromyces italicus DSM 16388: 4 reactions and 2 genes.
The model file names no subsystems; reactions are grouped by the subsystem or pathway that their identifiers have in BiGG, VMH, KEGG or MetaCyc, so a group may be only a fragment of its pathway.

- H2O + Xylan (4 backbone units, 1 glcur side chain) ⇌ D-Glucuronate + Xylotetraose in the cytosol. Alpha-glucuronidase, de-branching xylan, no gene assigned.
- 3 H2O + Xylotetraose ⇌ 4 D-Xylose in the cytosol. Exo-xylosidase, encoded by WP_022889558.1 or WP_033196999.1.
- 2 H2O + Xylotriose ⇌ 3 D-Xylose in the cytosol. Exo-xylosidase, encoded by WP_022889558.1 or WP_033196999.1.
- H2O + Xylobiose ⇌ 2 D-Xylose in the cytosol. Exo-xylosidase, encoded by WP_022889558.1 or WP_033196999.1.

Subsystem: Xylan Metabolism